Ribosome 50S subunit in Castellaniella defragrans 65Phen

Genome GCF_000612685.1 (Betaproteobacteria); 33 of 33 orthologous groups present.

- RplA, Ribosomal protein L1 (COG0081): BN940_RS00745 (WP_043679077.1, 231 aa)
- RplB, Ribosomal protein L2 (COG0090): BN940_RS00580 (WP_043679000.1, 275 aa)
- RplC, Ribosomal protein L3 (COG0087): BN940_RS00595 (WP_043679006.1, 229 aa)
- RplD, Ribosomal protein L4 (COG0088): BN940_RS00590 (WP_043679004.1, 207 aa)
- RplE, Ribosomal protein L5 (COG0094): BN940_RS00480 (WP_043678949.1, 179 aa)
- RplF, Ribosomal protein L6P/L9E (COG0097): BN940_RS00465 (WP_043678940.1, 177 aa)
- RplI, Ribosomal protein L9 (COG0359): BN940_RS12150 (WP_043683416.1, 151 aa)
- RplJ, Ribosomal protein L10 (COG0244): BN940_RS00740 (WP_043679074.1, 174 aa)
- RplK, Ribosomal protein L11 (COG0080): BN940_RS00750 (WP_043679080.1, 144 aa)
- RplL, Ribosomal protein L7/L12 (COG0222): BN940_RS00735 (WP_043679071.1, 126 aa)
- RplM, Ribosomal protein L13 (COG0102): BN940_RS17080 (WP_043685031.1, 142 aa)
- RplN, Ribosomal protein L14 (COG0093): BN940_RS00490 (WP_043678954.1, 122 aa)
- RplO, Ribosomal protein L15 (COG0200): BN940_RS00445 (WP_043678930.1, 146 aa)
- RplP, Ribosomal protein L16/L10AE (COG0197): BN940_RS00560 (WP_043678990.1, 138 aa)
- RplQ, Ribosomal protein L17 (COG0203): BN940_RS00410 (WP_043678910.1, 127 aa)
- RplR, Ribosomal protein L18 (COG0256): BN940_RS00460 (WP_043678937.1, 121 aa)
- RplS, Ribosomal protein L19 (COG0335): BN940_RS06960 (WP_043681486.1, 123 aa)
- RplT, Ribosomal protein L20 (COG0292): BN940_RS08680 (WP_043682169.1, 119 aa)
- RplU, Ribosomal protein L21 (COG0261): BN940_RS17245 (WP_043685103.1, 103 aa)
- RplV, Ribosomal protein L22 (COG0091): BN940_RS00570 (WP_043678994.1, 109 aa)
- RplW, Ribosomal protein L23 (COG0089): BN940_RS00585 (WP_043679002.1, 98 aa)
- RplX, Ribosomal protein L24 (COG0198): BN940_RS00485 (WP_043678951.1, 106 aa)
- RplY, Ribosomal protein L25 (general stress protein Ctc) (COG1825): BN940_RS15775 (WP_043684539.1, 201 aa)
- RpmA, Ribosomal protein L27 (COG0211): BN940_RS17250 (WP_043685106.1, 86 aa)
- RpmB, Ribosomal protein L28 (COG0227): BN940_RS05535 (WP_043681023.1, 78 aa)
- RpmC, Ribosomal protein L29 (COG0255): BN940_RS00555 (WP_043678987.1, 63 aa)
- RpmD, Ribosomal protein L30/L7E (COG1841): BN940_RS00450 (WP_043678932.1, 61 aa)
- RpmE, Ribosomal protein L31 (COG0254): BN940_RS05575 (WP_043681035.1, 86 aa)
- RpmF, Ribosomal protein L32 (COG0333): BN940_RS05165 (WP_043680877.1, 60 aa)
- RpmG, Ribosomal protein L33 (COG0267): BN940_RS05530 (WP_003810296.1, 55 aa)
- RpmH, Ribosomal protein L34 (COG0230): BN940_RS00890 (WP_043679136.1, 44 aa)
- RpmI, Ribosomal protein L35 (COG0291): BN940_RS08675 (WP_043682165.1, 65 aa)
- RpmJ, Ribosomal protein L36 (COG0257): BN940_RS18145 (WP_003805360.1, 37 aa)
